Leucopelargonidin and leucocyanidin biosynthesis

Organism: Dioscorea rotundata
Source: Plant Reactome R-DRO-1119415

Inferred computationally, by protein orthology, from the curated rice pathway; names of forms and residue numbers follow that pathway's proteins.

Part of: Secondary metabolism

Steps (the source gives no order):

(1) dihydrokaempferol + NADPH + H+ + O2 -> dihydroquercetin + NADP+ + H2O
Equation: dihydrokaempferol + NADPH + H+ + O2 -> dihydroquercetin + NADP+ + H2O
Compartment: cytosol
Catalysed by: flavonoid-3-hydroxylase, flavonoid 3'-monooxygenase activity (EC 1.14.14.82)
Where:
  dihydroquercetin = (+)-taxifolin
  flavonoid-3-hydroxylase = any of Homologues of flavonoid-3-hydroxylase (LOC_OS10G16974.1), Homologues of flavonoid-3-hydroxylase (LOC_OS10G17260.1)
  Homologues of flavonoid-3-hydroxylase (LOC_OS10G16974.1) = any of LOC120274992, DRNTG_25950, LOC120274568, LOC120249494, LOC120274439, LOC120274577
  Homologues of flavonoid-3-hydroxylase (LOC_OS10G17260.1) = any of LOC120274992, DRNTG_25950, LOC120274568, LOC120249494, LOC120274515, LOC120274439, LOC120274577

(2) eriodictyol+O2+alpha-ketoglutarate->dihydroquercetin+CO2+succinate
Equation: eriodictyol + O2 + 2OG -> dihydroquercetin + CO2 + SUCCA
Compartment: cytosol
Catalysed by: DRNTG_21831, flavanone 3-dioxygenase activity (EC 1.14.11.9)
Where:
  2OG = 2-oxoglutarate(2-)
  SUCCA = succinate(2-)

Members (8): DRNTG_21831, DRNTG_25950, LOC120249494, LOC120274439, LOC120274515, LOC120274568, LOC120274577, LOC120274992